Organism: Aquicella lusitana. Proteins placed by automatic annotation (unreviewed entries).

Sub-pathway: L-homocysteine from S-adenosyl-L-homocysteine
Step 1 of 1: adenosylhomocysteinase (EC 3.13.2.1). Genes: ahcY (C8D86_1152, A0A370GGW9)
  S-adenosyl-L-homocysteine + H2O = L-homocysteine + adenosine [RHEA:21708]

Pathway: L-homocysteine biosynthesis (amino-acid biosynthesis) in Aquicella lusitana.
